Organism: Billgrantia pellis. Proteins placed by automatic annotation (unreviewed entries).

Other members. Genes: cobA (F0A17_18905, A0A7V7FWC1), cobA (F0A17_17800, A0A7V7FXB8)

Pathway: siroheme biosynthesis (porphyrin-containing compound metabolism) in Billgrantia pellis.
